L-proline biosynthesis in Zoogloea dura

Class: Amino-acid biosynthesis. Proteins placed by automatic annotation (unreviewed entries).

Sub-pathway: L-glutamate 5-semialdehyde from L-glutamate
Step 1 of 2: glutamate 5-kinase (EC 2.7.2.11). Genes: proB (HHL15_20125, A0A848G9R4)
  L-glutamate + ATP = L-glutamyl 5-phosphate + ADP [RHEA:14877]
Step 2 of 2: glutamate-5-semialdehyde dehydrogenase (EC 1.2.1.41). Genes: proA (HHL15_14400, A0A848GBQ6)
  L-glutamate 5-semialdehyde + phosphate + NADP(+) = L-glutamyl 5-phosphate + NADPH + H(+) [RHEA:19541]

Sub-pathway: L-proline from L-glutamate 5-semialdehyde
Step 1 of 1: pyrroline-5-carboxylate reductase (EC 1.5.1.2). Genes: proC (HHL15_12740, A0A848G5U4)
  L-proline + NAD(+) = (S)-1-pyrroline-5-carboxylate + NADH + 2 H(+) [RHEA:14105]
  L-proline + NADP(+) = (S)-1-pyrroline-5-carboxylate + NADPH + 2 H(+) [RHEA:14109]

Not placed at a step:
Other members. Genes: rocD (HHL15_11530, A0A848G601)
